Type IV secretion system in Agreia COWG

Genome GCF_904528075.1 (Actinomycetota); 2 of 18 orthologous groups present.

- VirB4, Type IV secretion system ATPase VirB4 (COG3451): AGREI_RS16590 (WP_202567714.1, 457 aa)
- VirD4, Type IV secretion/DNA transfer system ATPase VirD4/TraG/TraD (COG3505): AGREI_RS16575 (WP_237657278.1, 577 aa)
Not found in this genome: VirB1 (COG6031), VirB2 (COG3838), VirB3 (COG3702), VirB5 (COG6032), VirB6 (COG3704), VirB7 (COG6033), VirB8 (COG3736), VirB9 (COG3504), VirB10 (COG2948), VirB11 (COG0630), VirD2 (COG3843), VirJ (COG3946), TraF (COG4959), TrbD (COG5268), TrbF (COG3701), TrbL (COG3846)
